A KEGG organism pathway
Organism: Pirellula staleyi (Prokaryotes > Bacteria > Planctomycetota > Pirellula)
Derived from the reference map by orthology, which does not show that the pathway is active here.

Reactions:
* 4-Aminobutanoate <=> Succinate semialdehyde. 4-Aminobutanoate + 2-Oxoglutarate <=> Succinate semialdehyde + L-Glutamate (R01648, EC 2.6.1.19). Catalysed by 4-aminobutyrate aminotransferase: Psta_1854.
* L-Glutamate <=> Ammonia + 2-Oxoglutarate. L-Glutamate + NAD+ + H2O <=> 2-Oxoglutarate + Ammonia + NADH + H+ (R00243, EC 1.4.1.3). Catalysed by glutamate dehydrogenase (NAD(P)+): Psta_4026.
* L-Glutamate <=> Ammonia + 2-Oxoglutarate. L-Glutamate + NADP+ + H2O <=> 2-Oxoglutarate + Ammonia + NADPH + H+ (R00248, EC 1.4.1.13, 1.4.1.3). Catalysed by glutamate dehydrogenase (NAD(P)+): Psta_4026; glutamate synthase (NADPH) large chain: Psta_0199; glutamate synthase (NADPH) small chain: Psta_0200.
* L-Glutamine + 2-Oxoglutarate => L-Glutamate. 2 L-Glutamate + NADP+ <=> L-Glutamine + 2-Oxoglutarate + NADPH + H+ (R00114, EC 1.4.1.13). Catalysed by glutamate synthase (NADPH) large chain: Psta_0199; glutamate synthase (NADPH) small chain: Psta_0200.
* L-Glutamate => L-Glutamine. ATP + L-Glutamate + Ammonia <=> ADP + Orthophosphate + L-Glutamine (R00253, EC 6.3.1.2). Catalysed by glutamine synthetase: Psta_1753, Psta_1754.
* L-Glutamine => Ammonia + L-Glutamate. L-Glutamine + H2O <=> L-Glutamate + Ammonia (R00256, EC 3.5.1.2, 6.3.5.5). Catalysed by carbamoyl-phosphate synthase large subunit: Psta_1525; carbamoyl-phosphate synthase small subunit: Psta_4606; phosphoribosylformylglycinamidine synthase subunit PurQ / glutaminase: Psta_1060.
* L-Glutamine => Carbamoyl phosphate. 2 ATP + L-Glutamine + HCO3- + H2O <=> 2 ADP + Orthophosphate + L-Glutamate + Carbamoyl phosphate (R00575, EC 6.3.5.5). Catalysed by carbamoyl-phosphate synthase large subunit: Psta_1525; carbamoyl-phosphate synthase small subunit: Psta_4606.
* L-Glutamine => D-Glucosamine 6-phosphate. L-Glutamine + D-Fructose 6-phosphate <=> L-Glutamate + D-Glucosamine 6-phosphate (R00768, EC 2.6.1.16). Catalysed by glutamine---fructose-6-phosphate transaminase (isomerizing): Psta_1341.
* L-Glutamine => 5-Phosphoribosylamine. 5-Phosphoribosylamine + Diphosphate + L-Glutamate <=> L-Glutamine + 5-Phospho-alpha-D-ribose 1-diphosphate + H2O (R01072, EC 2.4.2.14). Catalysed by amidophosphoribosyltransferase: Psta_2159.
* (S)-1-Pyrroline-5-carboxylate <=> L-Glutamate. (S)-1-Pyrroline-5-carboxylate + NAD+ + 2 H2O <=> L-Glutamate + NADH + H+ (R00707, EC 1.2.1.88). Catalysed by RHH-type transcriptional regulator, proline utilization regulon repressor / proline dehydrogenase / delta 1-pyrroline-5-carboxylate dehydrogenase: Psta_0870.
* (S)-1-Pyrroline-5-carboxylate <=> L-Glutamate. (S)-1-Pyrroline-5-carboxylate + NADP+ + 2 H2O <=> L-Glutamate + NADPH + H+ (R00708, EC 1.2.1.88). Catalysed by RHH-type transcriptional regulator, proline utilization regulon repressor / proline dehydrogenase / delta 1-pyrroline-5-carboxylate dehydrogenase: Psta_0870.
* Pyruvate => L-Alanine. L-Alanine + NAD+ + H2O <=> Pyruvate + Ammonia + NADH + H+ (R00396, EC 1.4.1.1). Catalysed by alanine dehydrogenase: Psta_1974.
* L-Alanine => Pyruvate. L-Alanine + Glyoxylate <=> Pyruvate + Glycine (R00369, EC 2.6.1.44). Catalysed by alanine-glyoxylate transaminase / serine-glyoxylate transaminase / serine-pyruvate transaminase: Psta_2949.
* L-Aspartate <=> Oxaloacetate. L-Aspartate + 2-Oxoglutarate <=> Oxaloacetate + L-Glutamate (R00355, EC 2.6.1.1). Catalysed by aspartate aminotransferase: Psta_4235; aspartate aminotransferase: Psta_3019.
* L-Aspartate => Oxaloacetate. L-Aspartate + H2O + Oxygen <=> Oxaloacetate + Ammonia + Hydrogen peroxide (R00357, EC 1.4.3.16). Catalysed by L-aspartate oxidase: Psta_2205.
* L-Aspartate <=> L-Asparagine. ATP + L-Aspartate + L-Glutamine + H2O <=> AMP + Diphosphate + L-Asparagine + L-Glutamate (R00578, EC 6.3.5.4). Catalysed by asparagine synthase (glutamine-hydrolysing): Psta_1424.
* L-Aspartate => N6-(1,2-Dicarboxyethyl)-AMP. GTP + IMP + L-Aspartate <=> GDP + Orthophosphate + N6-(1,2-Dicarboxyethyl)-AMP (R01135, EC 6.3.4.4). Catalysed by adenylosuccinate synthase: Psta_0099.
* N6-(1,2-Dicarboxyethyl)-AMP => Fumarate. N6-(1,2-Dicarboxyethyl)-AMP <=> Fumarate + AMP (R01083, EC 4.3.2.2). Catalysed by adenylosuccinate lyase: Psta_4031.
* L-Aspartate => N-Carbamoyl-L-aspartate. Carbamoyl phosphate + L-Aspartate <=> Orthophosphate + N-Carbamoyl-L-aspartate (R01397, EC 2.1.3.2). Catalysed by aspartate carbamoyltransferase catalytic subunit: Psta_4486.
* L-Aspartate => N-(L-Arginino)succinate. ATP + L-Citrulline + L-Aspartate <=> AMP + Diphosphate + N-(L-Arginino)succinate (R01954, EC 6.3.4.5). Catalysed by argininosuccinate synthase: Psta_3843.
* N-(L-Arginino)succinate => Fumarate. N-(L-Arginino)succinate <=> Fumarate + L-Arginine (R01086, EC 4.3.2.1). Catalysed by argininosuccinate lyase: Psta_0383.

Name of this pathway: Alanine, aspartate and glutamate metabolism - Pirellula staleyi
KEGG pathway psl00250
Class: Metabolism > Amino acid metabolism
